CTP biosynthesis via de novo pathway in Aquella oligotrophica

Class: Pyrimidine metabolism. Proteins placed by automatic annotation (unreviewed entries).

Sub-pathway: UDP from UMP (UMPK route)
Step 1 of 1: UMP kinase (EC 2.7.4.22). Genes: pyrH (CUN60_00365, A0A2I7N2Z8)
  UMP + ATP = UDP + ADP [RHEA:24400]

Sub-pathway: CTP from UDP
Step 2 of 2: CTP synthase (glutamine hydrolyzing) (EC 6.3.4.2). Genes: pyrG (CUN60_08400, A0A2I7N788)
  UTP + L-glutamine + ATP + H2O = CTP + L-glutamate + ADP + phosphate + 2 H(+) [RHEA:26426]
  UTP + NH4(+) + ATP = CTP + ADP + phosphate + 2 H(+) [RHEA:16597]
  L-glutamine + H2O = L-glutamate + NH4(+) [RHEA:15889]
